Pyruvate metabolism in Streptomyces mobaraensis NBRC 13819 DSM 40847
Subsystem of EMBL GEMs Streptomyces mobaraensis NBRC 13819 DSM 40847, a genome-scale metabolic model of Streptomyces mobaraensis NBRC 13819 DSM 40847. It holds 14 reactions and 13 genes.
The model file names no subsystems; reactions are grouped by the subsystem or pathway that their identifiers have in BiGG, VMH, KEGG or MetaCyc, so a group may be only a fragment of its pathway.

1. Acetate kinase (ACKr), EC 2.7.2.15
   Acetate + ATP <=> Acetyl phosphate + ADP  (cytosol)
   Genes: WP_004950875.1

2. Phosphotransacetylase (PTAr), EC 2.3.1.8
   Acetyl-CoA + Phosphate <=> Acetyl phosphate + Coenzyme A  (cytosol)
   Genes: WP_004950877.1

3. Acetyl-CoA synthetase (ACS), EC 6.2.1.1
   Acetate + ATP + Coenzyme A => Acetyl-CoA + AMP + Diphosphate  (cytosol)
   Genes: WP_004939739.1 or WP_004951976.1

4. Acetaldehyde dehydrogenase (acetylating) (ACALD), EC 1.2.1.10
   Acetaldehyde + Coenzyme A + Nicotinamide adenine dinucleotide <=> Acetyl-CoA + H+ + Nicotinamide adenine dinucleotide - reduced  (cytosol)
   Genes: WP_004940488.1

5. Aldose reductase (acetol) (ALR3)
   Acetol + H+ + Nicotinamide adenine dinucleotide phosphate - reduced => (S)-Propane-1,2-diol + Nicotinamide adenine dinucleotide phosphate  (cytosol)

6. D-Lactaldehyde NAD+ oxidoreductase (glutathione-formylating) (LALDO)
   Reduced glutathione + D-Lactaldehyde + Nicotinamide adenine dinucleotide <=> H+ + (R)-S-Lactoylglutathione + Nicotinamide adenine dinucleotide - reduced  (cytosol)
   Genes: WP_004945988.1

7. D-lactate dehydrogenase (LDH_D), EC 1.1.1.28
   D-Lactate + Nicotinamide adenine dinucleotide <=> H+ + Nicotinamide adenine dinucleotide - reduced + Pyruvate  (cytosol)
   Genes: WP_040888222.1

8. Pyruvate formate lyase (PFL), EC 2.3.1.54
   Coenzyme A + Pyruvate => Acetyl-CoA + Formate  (cytosol)
   Genes: WP_004953363.1 or (WP_004953363.1 and WP_004953366.1)

9. Pyruvate flavodoxin oxidoreductase (PFOR), EC 1.2.7.-, 1.2.7.1
   Coenzyme A + H+ + Pyruvate + Flavodoxin (oxidized) - obsolete => Acetyl-CoA + CO2 + Flavodoxin (reduced) - obsolete  (cytosol)
   Genes: WP_004944219.1 and WP_004944966.1

10. Pyruvate synthase (POR5)
   Coenzyme A + 2 Flavodoxin semi oxidized + Pyruvate => Acetyl-CoA + CO2 + 2 Flavodoxin reduced + H+  (cytosol)

11. Pyruvate decarboxylase (PYRDC), EC 4.1.1.1
   H+ + Pyruvate => Acetaldehyde + CO2  (cytosol)
   Genes: WP_004945988.1

12. Alcohol dehydrogenase  reverse rxn  acetaldehyde   ethanol (ALCD2ir), EC 1.1.1.71
   Acetaldehyde + H+ + Nicotinamide adenine dinucleotide - reduced => Ethanol + Nicotinamide adenine dinucleotide  (cytosol)
   Genes: WP_051072713.1

13. Alcohol dehydrogenase (ethanol) (ALCD2x), EC 1.1.1.71
   Ethanol + Nicotinamide adenine dinucleotide <=> Acetaldehyde + H+ + Nicotinamide adenine dinucleotide - reduced  (cytosol)
   Genes: WP_004945988.1 or WP_051072713.1

14. L LACD (L_LACD)
   L-Lactate + 2 Ferricytochrome c => Pyruvate + 2 Ferrocytochrome c C42H53FeN8O6S2  (cytosol)
   Genes: WP_004955557.1

Genes: WP_004940488.1, WP_004950875.1, WP_004939739.1, WP_004951976.1, WP_051072713.1, WP_004945988.1, WP_040888222.1, WP_004955557.1, WP_004953363.1, WP_004953366.1, WP_004944219.1, WP_004944966.1, WP_004950877.1